Cell division > cytokinesis > cell-plate formation
Cucumis sativus, MapMan bin assignment (MapMan store resource 536)

Identifier: 13.4.2
Parent bin: Cell division > cytokinesis
Child terms with annotated genes: Cell division > cytokinesis > cell-plate formation > protein kinase (alpha-AURORA/AUR) (1); Cell division > cytokinesis > cell-plate formation > alpha-AURORA kinase activator (TPXL2/3) (1); Cell division > cytokinesis > cell-plate formation > SNARE cell-plate vesicle fusion complex (10); Cell division > cytokinesis > cell-plate formation > cell-plate-SNARE assembly protein (SEC11/KEULE) (2); Cell division > cytokinesis > cell-plate formation > cell plate maturation factor (AIR9) (1); Cell division > cytokinesis > cell-plate formation > phragmoplastin (DRP1) (5); Cell division > cytokinesis > cell-plate formation > phragmoplastin-interacting factor (PHIP1) (1)

Cell division > cytokinesis > cell-plate formation > protein kinase (alpha-AURORA/AUR) (1):
csav3_3g048430

Cell division > cytokinesis > cell-plate formation > alpha-AURORA kinase activator (TPXL2/3) (1):
csav3_3g003370

Cell division > cytokinesis > cell-plate formation > SNARE cell-plate vesicle fusion complex (10):
- csav3_1g046540
- csav3_2g011400
- csav3_3g002170
- csav3_3g011160
- csav3_3g028850
- csav3_3g030420
- csav3_3g035710
- csav3_4g013350
- csav3_6g017210
- csav3_6g021780

Cell division > cytokinesis > cell-plate formation > cell-plate-SNARE assembly protein (SEC11/KEULE) (2):
csav3_2g011890, csav3_6g006180

Cell division > cytokinesis > cell-plate formation > cell plate maturation factor (AIR9) (1):
csav3_6g052280

Cell division > cytokinesis > cell-plate formation > phragmoplastin (DRP1) (5):
- csav3_3g010360
- csav3_5g028210
- csav3_4g006670
- csav3_6g007150
- csav3_3g049560

Cell division > cytokinesis > cell-plate formation > phragmoplastin-interacting factor (PHIP1) (1):
- csav3_5g006870
